L-tryptophan biosynthesis in Dokdonia donghaensis DSW-1

Class: Amino-acid biosynthesis. Proteins placed by automatic annotation (unreviewed entries).

Sub-pathway: L-tryptophan from chorismate
Step 2 of 5: anthranilate phosphoribosyltransferase (EC 2.4.2.18). Genes: trpD (NV36_12810, A0A0A2GYJ9)
  N-(5-phospho-beta-D-ribosyl)anthranilate + diphosphate = 5-phospho-alpha-D-ribose 1-diphosphate + anthranilate [RHEA:11768]
Step 3 of 5: phosphoribosylanthranilate isomerase (EC 5.3.1.24). Genes: trpF (NV36_12795, A0A0A2H4R2)
  N-(5-phospho-beta-D-ribosyl)anthranilate = 1-(2-carboxyphenylamino)-1-deoxy-D-ribulose 5-phosphate [RHEA:21540]
Step 4 of 5: indole-3-glycerol-phosphate synthase (EC 4.1.1.48). Genes: trpC (NV36_12805, A0A0A2GWL8)
  1-(2-carboxyphenylamino)-1-deoxy-D-ribulose 5-phosphate + H(+) = (1S,2R)-1-C-(indol-3-yl)glycerol 3-phosphate + CO2 + H2O [RHEA:23476]
Step 5 of 5: tryptophan synthase (EC 4.2.1.20). Genes: trpB (NV36_12790, A0A0A2GWG9), trpA (NV36_12780, A0A0A2GWL4)
  (1S,2R)-1-C-(indol-3-yl)glycerol 3-phosphate + L-serine = D-glyceraldehyde 3-phosphate + L-tryptophan + H2O [RHEA:10532]
